Ribosome - Pollicipes pollicipes (gooseneck barnacle)
KEGG pathway ppoi03010
Organism: Pollicipes pollicipes (gooseneck barnacle) (Eukaryotes > Animals > other Arthropods > Crustaceans)
Derived from the reference map by orthology, which does not show that the pathway is active here.
Class: Genetic Information Processing > Translation

## Genes
  119108353: LOW QUALITY PROTEIN: 60S ribosomal protein L10a-like [K02865]
  mRpL11 (119105956): large subunit ribosomal protein L11 [K02867]
  RpL11 (119102205): large subunit ribosomal protein L11e [K02868]
  119112473: 60S ribosomal protein L12-like [K02870]
  119106483: 39S ribosomal protein L13, mitochondrial-like [K02871]
  RpL13 (119098456): large subunit ribosomal protein L13e [K02873]
  mRpL14 (119112533): large subunit ribosomal protein L14 [K02874]
  mRpL15 (119106422): large subunit ribosomal protein L15 [K02876]
  RpL15 (119091658): large subunit ribosomal protein L15e [K02877]
  mRpL16 (119113264): large subunit ribosomal protein L16 [K02878]
  mRpL17 (119110567): large subunit ribosomal protein L17 [K02879]
  119112278: 39S ribosomal protein L18, mitochondrial-like [K02881]
  119112426: 39S ribosomal protein L18, mitochondrial-like [K02881]
  119113354: 60S ribosomal protein L18-like [K02883]
  119113359: 60S ribosomal protein L18-like [K02883]
  mRpL19 (119100898): large subunit ribosomal protein L19 [K02884]
  RpL19 (119103253): large subunit ribosomal protein L19e [K02885]
  mRpL20 (119106416): large subunit ribosomal protein L20 [K02887]
  mRpL21 (119092625): large subunit ribosomal protein L21 [K02888]
  RpL21 (119091834): large subunit ribosomal protein L21e [K02889]
  mRpL22 (119091558): large subunit ribosomal protein L22 [K02890]
  119101582: large subunit ribosomal protein L22e [K02891]
  mRpL23 (119091879): large subunit ribosomal protein L23 [K02892]
  RpL23A (119090301): large subunit ribosomal protein L23Ae [K02893]
  RpL23 (119112122): large subunit ribosomal protein L23e [K02894]
  mRpL24 (119103341): large subunit ribosomal protein L24 [K02895]
  RpL26 (119109660): large subunit ribosomal protein L26e [K02898]
  mRpL28 (119091325): large subunit ribosomal protein L28 [K02902]
  RpL28 (119103391): large subunit ribosomal protein L28e [K02903]
  RpL29 (119110532): large subunit ribosomal protein L29e [K02905]
  RpL30 (119101453): large subunit ribosomal protein L30e [K02908]
  RpL32 (119112520): large subunit ribosomal protein L32e [K02912]
  mRpL34 (119100971): large subunit ribosomal protein L34 [K02914]
  119106468: large subunit ribosomal protein L35e [K02918]
  mRpL36 (119097908): large subunit ribosomal protein L36 [K02919]
  RpL37A (119090447): large subunit ribosomal protein L37Ae [K02921]
  RpL37a (119091953): large subunit ribosomal protein L37e [K02922]
  119104451: 60S ribosomal protein L3-like [K02925]
  RpL36A (119091682): large subunit ribosomal protein L44e [K02929]
  RpL4 (119111988): large subunit ribosomal protein L4e [K02930]
  RpL5 (119102385): 60S ribosomal protein L5-like [K02932]
  RpL6 (119112135): large subunit ribosomal protein L6e [K02934]
  119095501: 60S ribosomal protein L7a-like [K02936]
  RpL8 (119109640): large subunit ribosomal protein L8e [K02938]
  RpL9 (119091685): large subunit ribosomal protein L9e [K02940]
  RpLP0 (119099873): large subunit ribosomal protein LP0 [K02941]
  119100649: 60S acidic ribosomal protein P1-like [K02942]
  RpLP2 (119099512): large subunit ribosomal protein LP2 [K02943]
  mRpS10 (119101470): small subunit ribosomal protein S10 [K02946]
  mRpS11 (119095462): small subunit ribosomal protein S11 [K02948]
  119112638: 40S ribosomal protein S11-like [K02949]
  119093324: 40S ribosomal protein S12, mitochondrial-like [K02950]
  RpS13 (119107674): small subunit ribosomal protein S13e [K02953]
  119104505: 40S ribosomal protein S14a [K02955]
  bonsai (119101181): small subunit ribosomal protein S15 [K02956]
  119113950: 40S ribosomal protein S15a [K02957]
  RpS15 (119103532): small subunit ribosomal protein S15e [K02958]
  mRpS16 (119110839): small subunit ribosomal protein S16 [K02959]
  RpS16 (119091768): small subunit ribosomal protein S16e [K02960]
  RpS17 (119103497): small subunit ribosomal protein S17e [K02962]
  119104603: 40S ribosomal protein S19-like [K02966]
  mRpS2 (119105416): small subunit ribosomal protein S2 [K02967]
  119096630: 40S ribosomal protein S20-like [K02969]
  mRpS21 (119089432): small subunit ribosomal protein S21 [K02970]
  119097906: 40S ribosomal protein S21-like [K02971]
  RpS23 (119110365): small subunit ribosomal protein S23e [K02973]
  RpS24 (119102155): small subunit ribosomal protein S24e [K02974]
  RpS26 (119099302): small subunit ribosomal protein S26e [K02976]
  RpS27A (119112848): ubiquitin-small subunit ribosomal protein S27Ae [K02977]
  RpS2 (119090955): small subunit ribosomal protein S2e [K02981]
  RpS30 (119101237): small subunit ribosomal protein S30e [K02983]
  RpS3A (119091753): small subunit ribosomal protein S3Ae [K02984]
  RpS3 (119093144): small subunit ribosomal protein S3e [K02985]
  mRpS6 (119101396): small subunit ribosomal protein S6 [K02990]
  RpS7 (119109725): small subunit ribosomal protein S7e [K02993]
  mRpS9 (119101690): small subunit ribosomal protein S9 [K02996]
  119113990: 40S ribosomal protein SA-like [K02998]
  Rack1 (119104249): guanine nucleotide-binding protein subunit beta-2-like 1 protein [K14753]
  119090954: peptidyl-tRNA hydrolase ICT1, mitochondrial-like [K15033; EC 3.1.1.29]
  119091044: peptidyl-tRNA hydrolase ICT1, mitochondrial-like [K15033; EC 3.1.1.29]
  mRpS18B (119103249): 28S ribosomal protein S18b, mitochondrial-like [K16174]
  119096893: aurora kinase A-interacting protein (small subunit ribosomal protein S38) [K16830]
  mRpS22 (119110584): small subunit ribosomal protein S22 [K17401]
  mRpS23 (119112616): small subunit ribosomal protein S23 [K17402]
  mRpS24 (119104534): small subunit ribosomal protein S24 [K17403]
  mRpS25 (119091860): small subunit ribosomal protein S25 [K17404]
  119112852: probable 28S ribosomal protein S26, mitochondrial [K17405]
  119102588: small subunit ribosomal protein S27 [K17406]
  119089384: LOW QUALITY PROTEIN: 28S ribosomal protein S28, mitochondrial-like [K17407]
  119110291: small subunit ribosomal protein S33 [K17411]
  mRpS34 (119113888): small subunit ribosomal protein S34 [K17412]
  mRpS35 (119113809): small subunit ribosomal protein S35 [K17413]
  119103950: small subunit ribosomal protein S36 [K17414]
  mRpL37 (119091784): large subunit ribosomal protein L37 [K17418]
  mRpL38 (119094184): large subunit ribosomal protein L38 [K17419]
  mRpL41 (119112228): large subunit ribosomal protein L41 [K17422]
  mRpL42 (119092058): large subunit ribosomal protein L42 [K17423]
  mRpL43 (119102204): large subunit ribosomal protein L43 [K17424]
  mRpL47 (119105810): large subunit ribosomal protein L47 [K17428]
  mRpL48 (119093720): large subunit ribosomal protein L48 [K17429]
  119097597: 39S ribosomal protein L50, mitochondrial-like [K17431]
  119096586: 39S ribosomal protein L51, mitochondrial-like [K17432]
  119106283: 39S ribosomal protein L52, mitochondrial-like [K17433]
  mRpL54 (119100159): large subunit ribosomal protein L54 [K17435]
  mRpL55 (119098815): large subunit ribosomal protein L55 [K17436]
  119099372: pentatricopeptide repeat domain-containing protein 3 (small subunit ribosomal protein S39) [K17659]
